A KEGG organism pathway
Organism: Cohnella cholangitidis (Prokaryotes > Bacteria > Bacilli > Cohnella)
Derived from the reference map by orthology, which does not show that the pathway is active here.
Only part of this genome's gene assignments is listed here.

## Reactions
di-trans,poly-cis-Undecaprenyl diphosphate => di-trans,poly-cis-Undecaprenyl phosphate. di-trans,poly-cis-Undecaprenyl diphosphate + H2O <=> di-trans,poly-cis-Undecaprenyl phosphate + Orthophosphate (R05627, EC 3.6.1.27). Catalysed by undecaprenyl-diphosphatase: FPL14_22915.

The pathway described above: Teichoic acid biosynthesis - Cohnella cholangitidis
KEGG pathway cchl00552
Class: Metabolism > Glycan biosynthesis and metabolism

Teichoic acids (TAs) are a class of cell surface glycopolymers found in the cell wall of Gram-positive bacteria. They are anionic polymers consisting of glycerol phosphate (GroP) or ribitol phosphate (RboP) repeat units linked by phosphodiester bonds. There are two types of teichoic acids: wall teichoic acid (WTA), which is attached to peptidoglycan by a disaccharide linkage unit, and lipoteichoic acid (LTA), which is attached to the plasma membrane by the Glc-DAG anchor. The repat units of both WTA and LTA may further be modified by glycosyl residues and/or D-alanine esters, generating structural variations.
